Menaquinone biosynthesis in Halorubrum tebenquichense DSM 14210

Class: Quinol/quinone metabolism. Proteins placed by automatic annotation (unreviewed entries).

Sub-pathway: menaquinol from 1,4-dihydroxy-2-naphthoate
Step 1 of 2: 1,4-dihydroxy-2-naphthoate polyprenyltransferase (EC 2.5.1.74). Genes: menA (C472_04543, M0DXQ0)
  an all-trans-polyprenyl diphosphate + 1,4-dihydroxy-2-naphthoate + H(+) = a 2-demethylmenaquinol + CO2 + diphosphate [RHEA:26478]

Not placed at a step:
Member: o-succinylbenzoate synthase (EC 4.2.1.113). Genes: menC (C472_04548, M0DZP8)
  (1R,6R)-6-hydroxy-2-succinyl-cyclohexa-2,4-diene-1-carboxylate = 2-succinylbenzoate + H2O [RHEA:10196]
Member: 2-succinyl-5-enolpyruvyl-6-hydroxy-3-cyclohexene-1-carboxylic-acid synthase (EC 2.2.1.9). Genes: menD (C472_03698, M0DY13)
  isochorismate + 2-oxoglutarate + H(+) = 5-enolpyruvoyl-6-hydroxy-2-succinyl-cyclohex-3-ene-1-carboxylate + CO2 [RHEA:25593]
Member: 1,4-dihydroxy-2-naphthoyl-CoA synthase (EC 4.1.3.36). Genes: menB (C472_13897, M0DG48)
  2-succinylbenzoyl-CoA + H(+) = 1,4-dihydroxy-2-naphthoyl-CoA + H2O [RHEA:26562]
Other members. Genes: C472_14847 (M0DCK2)
